Organism: Conchiformibius steedae. Proteins placed by automatic annotation (unreviewed entries).

Sub-pathway: D-alanine from L-alanine
Step 1 of 1: alanine racemase (EC 5.1.1.1). Genes: alr (EII21_10895, A0A3P2A058)
  L-alanine = D-alanine [RHEA:20249]

Pathway: D-alanine biosynthesis (amino-acid biosynthesis) in Conchiformibius steedae.
